A KEGG organism pathway
Organism: Enterobacter chengduensis (Prokaryotes > Bacteria > Enterobacteria > Enterobacter)
Derived from the reference map by orthology, which does not show that the pathway is active here.

## Reaction sequence 1 (genes listed for only part of it)
Step 1: L-Glutamate => 4-Aminobutanoate. Reaction R00261. No gene is listed for this step.
Step 2: 4-Aminobutanoate <=> Succinate semialdehyde. 4-Aminobutanoate + 2-Oxoglutarate <=> Succinate semialdehyde + L-Glutamate (R01648, EC 2.6.1.19). Catalysed by 4-aminobutyrate aminotransferase: FY206_01440, FY206_11385; 4-aminobutyrate aminotransferase / (S)-3-amino-2-methylpropionate transaminase / 5-aminovalerate transaminase: FY206_15890.
Step 3: Succinate semialdehyde => Succinate. Succinate semialdehyde + NAD+ + H2O <=> Succinate + NADH + H+ (R00713, EC 1.2.1.16, 1.2.1.24). Catalysed by succinate-semialdehyde dehydrogenase / glutarate-semialdehyde dehydrogenase: FY206_03490, FY206_22070; succinate-semialdehyde dehydrogenase: FY206_12410. Alternatively: Succinate semialdehyde + NADP+ + H2O <=> Succinate + NADPH + H+ (R00714, EC 1.2.1.16, 1.2.1.79). Catalysed by succinate-semialdehyde dehydrogenase / glutarate-semialdehyde dehydrogenase: FY206_03490, FY206_22070; succinate-semialdehyde dehydrogenase: FY206_12410.

## Further reactions
* Acetyl-CoA <=> Acetoacetyl-CoA. 2 Acetyl-CoA <=> CoA + Acetoacetyl-CoA (R00238, EC 2.3.1.9). Catalysed by acetyl-CoA C-acetyltransferase: FY206_19910.
* Succinate <=> Fumarate. Quinone + Succinate <=> Hydroquinone + Fumarate (R02164, EC 1.3.5.1). Catalysed by succinate dehydrogenase flavoprotein subunit: sdhA (FY206_07670); succinate dehydrogenase iron-sulfur subunit: FY206_07675; succinate dehydrogenase cytochrome b subunit: sdhC (FY206_07660); succinate dehydrogenase membrane anchor subunit: sdhD (FY206_07665); succinate dehydrogenase flavoprotein subunit: frdA (FY206_02520); succinate dehydrogenase iron-sulfur subunit: FY206_02515; succinate dehydrogenase subunit C: frdC (FY206_02510); succinate dehydrogenase subunit D: frdD (FY206_02505).
* Pyruvate => Acetyl-CoA. Acetyl-CoA + Formate <=> CoA + Pyruvate (R00212, EC 2.3.1.54). Catalysed by formate C-acetyltransferase: pflB (FY206_08775), pflB (FY206_21545).
* Pyruvate => (S)-2-Acetolactate. (S)-2-Acetolactate + CO2 <=> 2 Pyruvate (R00226, EC 2.2.1.6). Catalysed by acetolactate synthase I/II/III large subunit: ilvB (FY206_00155), ilvI (FY206_04235), alsS (FY206_06910), FY206_23745; acetolactate synthase I/III small subunit: ilvN (FY206_00160), ilvN (FY206_04240); acetolactate synthase II small subunit: ilvM (FY206_23740).
* (S)-2-Acetolactate => (R)-Acetoin. (S)-2-Acetolactate <=> (R)-Acetoin + CO2 (R02948, EC 4.1.1.5). Catalysed by acetolactate decarboxylase: budA (FY206_06905).
* (R)-Acetoin <=> (R,R)-Butane-2,3-diol. (R,R)-Butane-2,3-diol + NAD+ <=> (R)-Acetoin + NADH + H+ (R02946, EC 1.1.1.4). Catalysed by meso-butanediol dehydrogenase / (S,S)-butanediol dehydrogenase / diacetyl reductase: FY206_06915.
* Diacetyl => (R)-Acetoin. (R)-Acetoin + NAD+ <=> Diacetyl + NADH + H+ (R02855, EC 1.1.1.303). Catalysed by meso-butanediol dehydrogenase / (S,S)-butanediol dehydrogenase / diacetyl reductase: FY206_06915.
* Diacetyl => (S)-Acetoin. Diacetyl + NADH + H+ <=> (S)-Acetoin + NAD+ (R09078, EC 1.1.1.304). Catalysed by meso-butanediol dehydrogenase / (S,S)-butanediol dehydrogenase / diacetyl reductase: FY206_06915.
* (S)-Acetoin <=> (S,S)-Butane-2,3-diol. (S,S)-Butane-2,3-diol + NAD+ <=> (S)-Acetoin + NADH + H+ (R03707, EC 1.1.1.76). Catalysed by meso-butanediol dehydrogenase / (S,S)-butanediol dehydrogenase / diacetyl reductase: FY206_06915.
* Pyruvate => Acetyl-CoA. 2 Reduced ferredoxin + Acetyl-CoA + CO2 + 2 H+ <=> 2 Oxidized ferredoxin + Pyruvate + CoA (R01196, EC 1.2.7.1). Catalysed by pyruvate-ferredoxin/flavodoxin oxidoreductase: nifJ (FY206_13295).
* Butanal => Butanoyl-CoA. Butanal + CoA + NAD+ <=> Butanoyl-CoA + NADH + H+ (R01172, EC 1.2.1.10). Catalysed by acetaldehyde dehydrogenase / alcohol dehydrogenase: adhE (FY206_13910).
* Crotonoyl-CoA => Butanoyl-CoA. Butanoyl-CoA + NAD+ <=> Crotonoyl-CoA + NADH + H+ (R01171, EC 1.3.1.44). Catalysed by enoyl-[acyl-carrier protein] reductase / trans-2-enoyl-CoA reductase (NAD+): FY206_20085.
* Crotonoyl-CoA <=> (S)-3-Hydroxybutanoyl-CoA. (S)-3-Hydroxybutanoyl-CoA <=> Crotonoyl-CoA + H2O (R03026, EC 4.2.1.17). Catalysed by enoyl-CoA hydratase: FY206_11735; 3-hydroxyacyl-CoA dehydrogenase / enoyl-CoA hydratase / 3-hydroxybutyryl-CoA epimerase: fadJ (FY206_17410); 3-hydroxyacyl-CoA dehydrogenase / enoyl-CoA hydratase / 3-hydroxybutyryl-CoA epimerase / enoyl-CoA isomerase: fadB (FY206_23405).
* (S)-3-Hydroxybutanoyl-CoA <=> Acetoacetyl-CoA. (S)-3-Hydroxybutanoyl-CoA + NAD+ <=> Acetoacetyl-CoA + NADH + H+ (R01975, EC 1.1.1.35). Catalysed by 3-hydroxyacyl-CoA dehydrogenase / enoyl-CoA hydratase / 3-hydroxybutyryl-CoA epimerase: fadJ; 3-hydroxyacyl-CoA dehydrogenase / enoyl-CoA hydratase / 3-hydroxybutyryl-CoA epimerase / enoyl-CoA isomerase: fadB.
* (S)-3-Hydroxybutanoyl-CoA <=> Acetoacetyl-CoA. (S)-3-Hydroxybutanoyl-CoA + NADP+ <=> Acetoacetyl-CoA + NADPH + H+ (R01976, EC 1.1.1.157). Catalysed by 3-hydroxybutyryl-CoA dehydrogenase: paaC (FY206_11745).
* (S)-3-Hydroxybutanoyl-CoA <=> (R)-3-Hydroxybutanoyl-CoA (R03276, EC 5.1.2.3). Catalysed by 3-hydroxyacyl-CoA dehydrogenase / enoyl-CoA hydratase / 3-hydroxybutyryl-CoA epimerase: fadJ; 3-hydroxyacyl-CoA dehydrogenase / enoyl-CoA hydratase / 3-hydroxybutyryl-CoA epimerase / enoyl-CoA isomerase: fadB.
* 4-Hydroxybutanoic acid <=> Succinate semialdehyde. 4-Hydroxybutanoic acid + NAD+ <=> Succinate semialdehyde + NADH + H+ (R01644, EC 1.1.1.61). Catalysed by 4-hydroxybutyrate dehydrogenase / sulfolactaldehyde 3-reductase: yihU (FY206_24275).
* meso-2,3-Butanediol <=> (R)-Acetoin. meso-2,3-Butanediol + NAD+ <=> (R)-Acetoin + NADH + H+ (R10505, EC 1.1.1.-). Catalysed by meso-butanediol dehydrogenase / (S,S)-butanediol dehydrogenase / diacetyl reductase: FY206_06915.

The pathway described above: Butanoate metabolism - Enterobacter chengduensis
KEGG pathway echg00650
Class: Metabolism > Carbohydrate metabolism
